Pathway: Vancomycin resistance - Glaciihabitans sp. INWT7
KEGG pathway gln01502
Organism: Glaciihabitans sp. INWT7 (Prokaryotes > Bacteria > Actinomycetota > Glaciihabitans)
Genes are placed on KEGG's reference pathway by orthology. The organism may not use every step.
Class: Human Diseases > Drug resistance: antimicrobial

Vancomycin (VCM) is a glycopeptide antibiotic agent that inhibits the synthesis of peptidolgycan in the production of bacterial cell walls. It is active in most Gram-positive bacteria and acts by binding to the D-Ala-D-Ala C-terminus of pentapeptide, thus blocking the addition of subunits to the peptidoglycan backbone. The resistance to VCM was first described among enterococci in the late 1980s in Europe. Subsequently, vancomycin-resistant enteococci (VRE) have been observed in many countries. The genes encoding resistance are carried on plasmids that can tranfer themselves from cell to cell and on tranponsons that can jump from plamids to the chromosome. Up to now, at least six resistance operon types are characterized, namely VanA, VanB, VanC, VanD, VanE and VanG. The VanA and VanB operons are detected on plasmids or in the chromosome, whereas the rest are found in the chromosome. In addition, Streptomyces, which is non-pathogenic, non-glycopeptide-producing actinomycete, also shows high-level resistance to VCM. In Streptomyces, novel genes (vanK and vanJ) are characterized with no counterparts found in the resistance clusters of pathogenic bacteria. The expression of vancomycin resistance pathway is induced by the VanS-VanR two component system, and D-Ala-D-Lac or D-Ala-D-Ser dipsipeptides are formed in place of D-Ala-D-Ala dipeptide. Thus, VCM cannot bind to pentadepsipeptide[D-Lac] or pentadepsipeptide[D-Ser]. The D-Ala-D-Lac variation shows high levels of resistance to VCM, especially in VanA type, wheras the D-Ala-D-Ser variation shows low levels of resistance. The modified pepidoglycan can interact with cross-linking enzymes (PBPs), thus cell wall is successfully formed.

## Genes
* F1C58_09090: D-alanine--D-alanine ligase [K01921; EC 6.3.2.4]
* F1C58_16030: D-alanine--D-alanine ligase [K01921; EC 6.3.2.4]
* F1C58_08565: alanine racemase [K01775; EC 5.1.1.1]
* F1C58_08570: alanine racemase [K01775; EC 5.1.1.1]
* alr (F1C58_09095): alanine racemase [K01775; EC 5.1.1.1]
* alr (F1C58_14060): alanine racemase [K01775; EC 5.1.1.1]
* F1C58_06690: UDP-N-acetylmuramoyl-tripeptide--D-alanyl-D-alanine ligase [K01929; EC 6.3.2.10]
* F1C58_06695: phospho-N-acetylmuramoyl-pentapeptide-transferase [K01000; EC 2.7.8.13]
* F1C58_06710: UDP-N-acetylglucosamine--N-acetylmuramyl-(pentapeptide) pyrophosphoryl-undecaprenol N-acetylglucosamine transferase [K02563; EC 2.4.1.227]
* F1C58_00875: M15 family metallopeptidase [K07260; EC 3.4.17.14]
